One subsystem of Kluyveromyces_marxianus (Yeast-Species-GEMs, models), a genome-scale metabolic model of Kluyveromyces marxianus: 15 reactions and 13 genes.

reaction | equation | compartment | EC | gene rule | PMID
acetyl-CoA C-acetyltransferase | 2 acetyl-CoA <=> acetoacetyl-CoA + CoA | cytoplasm | 2.3.1.9 | ERG10 | -
acetyl-CoA C-acetyltransferase | 2 acetyl-CoA <=> acetoacetyl-CoA + CoA | mitochondrion | 2.3.1.9 | ERG10 | -
aldehyde dehydrogenase (acetylaldehyde, NAD) | acetaldehyde + H2O + NAD => acetate + 2 H+ + NADH | mitochondrion | 1.2.1.5 | ALD4 | -
aldehyde dehydrogenase (acetylaldehyde, NADP) | acetaldehyde + H2O + NADP(+) => acetate + 2 H+ + NADPH | mitochondrion | 1.2.1.5 | ALD5 or ALD4 | -
aldehyde dehydrogenase (indole-3-acetaldehyde, NAD) | H2O + indol-3-ylacetaldehyde + NAD => 2 H+ + indole-3-acetate + NADH | mitochondrion | 1.2.1.5 | ALD4 | -
aldehyde dehydrogenase (indole-3-acetaldehyde, NADP) | H2O + indol-3-ylacetaldehyde + NADP(+) => 2 H+ + indole-3-acetate + NADPH | mitochondrion | 1.2.1.5 | ALD5 or ALD4 | -
Aminobutyraldehyde dehydrogenase | 4-aminobutanal + H2O + NAD => gamma-aminobutyrate + 2 H+ + NADH | mitochondrion | 1.2.1.5 | ALD4 | -
saccharopine dehydrogenase (NADP, L-glutamate forming) | H+ + L-allysine + L-glutamate + NADPH => H2O + L-saccharopine + NADP(+) | cytoplasm | 1.5.1.10 | LYS9 | -
saccharopine dehydrogenase (NAD, L-lysine forming) | H2O + L-saccharopine + NAD => 2-oxoglutarate + H+ + L-lysine + NADH | cytoplasm | 1.5.1.7 | LYS1 | -
aldehyde dehydrogenase (acetaldehyde, NADP) | acetaldehyde + H2O + NADP(+) => acetate + 2 H+ + NADPH | cytoplasm | 1.2.1.4 | ALD6 | -
aldehyde dehydrogenase (indole-3-acetaldehyde, NADP) | H2O + indol-3-ylacetaldehyde + NADP(+) => 2 H+ + indole-3-acetate + NADPH | cytoplasm | 1.2.1.4 | ALD6 | -
succinate-semialdehyde dehydrogenase (NADP) | H2O + NADP(+) + succinic semialdehyde => 2 H+ + NADPH + succinate | cytoplasm | 1.2.1.16 | UGA2 | -
glycine-cleavage complex (lipoamide) | dihydrolipoamide + NAD => H+ + lipoamide + NADH | mitochondrion | 1.2.4.2, 1.4.4.2, 1.8.1.4, 2.1.2.10, 2.3.1.61 | (GCV3 and GCV1 and LPD1 and GCV2) or (KGD2 and LPD1 and KGD1) | -
oxoglutarate dehydrogenase (lipoamide) | 2-oxoglutarate + H+ + lipoamide => CO2 + S(8)-succinyldihydrolipoamide | mitochondrion | 1.2.4.2, 1.8.1.4, 2.3.1.61 | KGD2 and LPD1 and KGD1 | -
oxoglutarate dehydrogenase (dihydrolipoamide S-succinyltransferase) | CoA + S(8)-succinyldihydrolipoamide => dihydrolipoamide + succinyl-CoA | mitochondrion | 1.2.4.2, 1.8.1.4, 2.3.1.61 | KGD2 and LPD1 and KGD1 | -

Subsystem: Lysine degradation